Organism: Calycomorphotria hydatis. Proteins placed by automatic annotation (unreviewed entries).

Sub-pathway: malonyl-CoA from acetyl-CoA
Step 1 of 1: biotin carboxylase (EC 6.3.4.14). Genes: accC (V22_38690, A0A517TE01)
  N(6)-biotinyl-L-lysyl-[protein] + hydrogencarbonate + ATP = N(6)-carboxybiotinyl-L-lysyl-[protein] + ADP + phosphate + H(+) [RHEA:13501]
Step 1 of 1: acetyl-CoA carboxytransferase (EC 2.1.3.15). Genes: accD (V22_14800, A0A517T7A6), accA (V22_30810, A0A517TBS4)
  N(6)-carboxybiotinyl-L-lysyl-[protein] + acetyl-CoA = N(6)-biotinyl-L-lysyl-[protein] + malonyl-CoA [RHEA:54728]

Pathway: malonyl-CoA biosynthesis (lipid metabolism) in Calycomorphotria hydatis.
